MapMan bin: Chromatin organisation > post-translational histone modification > histone lysine methylation > class-I histone methyltransferase activities
Species: Hordeum vulgare
Database: MapMan bin assignment (PLAZA 5.0)
Identifier: 12.3.3.2
Parent bin: Chromatin organisation > post-translational histone modification > histone lysine methylation
Child terms with annotated genes: Chromatin organisation > post-translational histone modification > histone lysine methylation > class-I histone methyltransferase activities > PRC2 histone methylation complex (22)

Chromatin organisation > post-translational histone modification > histone lysine methylation > class-I histone methyltransferase activities > PRC2 histone methylation complex (22):
Horvu_MOREX_5H01G547800, Horvu_MOREX_6H01G152800, Horvu_MOREX_3H01G305200, Horvu_MOREX_6H01G410900, Horvu_MOREX_2H01G002700, Horvu_MOREX_3H01G576700, Horvu_MOREX_7H01G596300, Horvu_MOREX_5H01G549100, Horvu_MOREX_7H01G416900, Horvu_MOREX_4H01G290800, Horvu_MOREX_1H01G617300, Horvu_MOREX_1H01G126400, Horvu_MOREX_7H01G141700, Horvu_MOREX_2H01G000100, Horvu_MOREX_2H01G629300, Horvu_MOREX_5H01G163200, Horvu_MOREX_3H01G286700, Horvu_MOREX_5H01G303400, Horvu_MOREX_7H01G142100, Horvu_MOREX_3H01G278100, Horvu_MOREX_5H01G053200, Horvu_MOREX_5H01G263300
